# Migut.F01913 targets

Organism: Mimulus guttatus
Source: PlantRegMap
Method: promoter motif matches that lie in conserved elements or pass the FunTFBS conservation filter

Targets with a functional binding site (FunTFBS) (6):
Migut.H00046 Migut.H00045 Migut.D00184 Migut.I01130 Migut.D00912 Migut.J00707

Targets with a motif in a conserved element (73):
Migut.J01606, Migut.H00656, Migut.C00234, Migut.N03341, Migut.C00340, Migut.M01368, Migut.G01071, Migut.J00683, Migut.M01262, Migut.M00679, Migut.J01272, Migut.N01380, Migut.H02474, Migut.M01443, Migut.F02031, Migut.C00988, Migut.I00388, Migut.M00965, Migut.A00926, Migut.H01273, Migut.O00450, Migut.K01332, Migut.G00968, Migut.D01362, Migut.H01673,
Migut.I00903, Migut.B00330, Migut.L01328, Migut.G00967, Migut.F00977, Migut.M00085, Migut.D02226, Migut.F01688, Migut.B01039, Migut.I00279, Migut.B01510, Migut.H01411, Migut.J01113, Migut.J00053, Migut.N01487, Migut.M01083, Migut.J00618, Migut.J00604, Migut.D00742, Migut.D01531, Migut.H00862, Migut.N01290, Migut.N01345, Migut.E01158, Migut.M01101,
Migut.M00193, Migut.C00199, Migut.A00807, Migut.K00986, Migut.B01352, Migut.N01718, Migut.F00703, Migut.H01439, Migut.D01708, Migut.J01235, Migut.D00007, Migut.M01174, Migut.N01222, Migut.C00059, Migut.H01516, Migut.N01101, Migut.H01410, Migut.J00091, Migut.L01944, Migut.K01409, Migut.B00172, Migut.B01408, Migut.O00502
